EMBL GEMs Chromohalobacter japonicus CJ: Glycolysis
Organism: Chromohalobacter japonicus CJ
3 reactions and 2 genes.
The model file names no subsystems; reactions are grouped by the subsystem or pathway that their identifiers have in BiGG, VMH, KEGG or MetaCyc, so a group may be only a fragment of its pathway.

1. Dehydrogluconokinase, EC 2.7.1.13
   ATP + 2 H+ + 2-Dehydro-D-gluconate -> ADP + 6-Phospho-2-dehydro-D-gluconate  (cytosol)
   Genes: WP_040240816.1

2. Phosphogluconate 2 dehydrogenase, EC 1.1.1.43
   NADPH + 6-Phospho-2-dehydro-D-gluconate <-> 6-Phospho-D-gluconate + 2 H+ + NADP+  (cytosol)
   Genes: WP_040240814.1

3. GADktpp, EC 1.1.99.3
   FAD [cytosol] + D-Gluconate [periplasm] <-> FADH2 [cytosol] + 2-Dehydro-D-gluconate [periplasm]

Genes: WP_040240816.1, WP_040240814.1